Organism: Lotus japonicus
Source: MapMan bin assignment (PLAZA 5.0)

Genes assigned to this bin (2):
- Lj1g0004913
- Lj5g0016951

MapMan bin: RNA processing > RNA modification > mRNA methylation > N6-methyladenosine demethylation > demethylase (ALKBH10)
Identifier: 16.5.8.3.2
Parent bin: RNA processing > RNA modification > mRNA methylation > N6-methyladenosine demethylation
